Organism: Triticum aestivum
Source: MapMan bin assignment (PLAZA 5.0)

Genes assigned to this bin (28):
LOC123076370, LOC123074952, LOC123188234, LOC123104341, LOC123124632, LOC123096710, LOC123106892, LOC123065892, LOC123057029, LOC123061839, LOC123046081, LOC123053962, LOC123189859, LOC123091727, LOC123044526, LOC123078941, LOC123053244, LOC123086295, LOC123058757, LOC123122112, LOC123114752, LOC123111454, LOC123181775, LOC123103262, LOC123112623,
LOC123052379, LOC123129568, LOC123120590

MapMan bin: Lipid metabolism > lipid degradation > triacylglycerol lipase activities > monoacylglycerol lipase
Identifier: 5.7.1.1
Parent bin: Lipid metabolism > lipid degradation > triacylglycerol lipase activities
